MapMan bin: Chromatin organisation > DNA methylation > ROS1-mediated DNA demethylation > regulatory factor (MEM1)
Species: Sorghum bicolor
Database: MapMan bin assignment (PLAZA 5.0)
Identifier: 12.5.3.3
Parent bin: Chromatin organisation > DNA methylation > ROS1-mediated DNA demethylation

Genes assigned to this bin (1):
- LOC8082514 (uncharacterized LOC8082514)
